Organism: Pseudopuniceibacterium antarcticum HQ09, genome GCF_014899185.1 (Alphaproteobacteria); 9 of 12 orthologous groups of one pathway present.

- AtpA, FoF1-type ATP synthase, alpha subunit (COG0056; EC 7.1.2.2): F3W81_RS15625 (WP_193080087.1, 505 aa), F3W81_RS18050 (WP_193080759.1, 512 aa)
  ATP + H2O + 4 H(+)(in) = ADP + phosphate + 5 H(+)(out)
- AtpD, FoF1-type ATP synthase, beta subunit (COG0055; EC 7.1.2.2): F3W81_RS15590 (WP_193080080.1, 481 aa), F3W81_RS18060 (WP_193080763.1, 474 aa)
  ATP + H2O + 4 H(+)(in) = ADP + phosphate + 5 H(+)(out)
- AtpG, FoF1-type ATP synthase, gamma subunit (COG0224; EC 7.1.2.2): F3W81_RS15630 (WP_193080088.1, 276 aa), F3W81_RS18055 (WP_193080761.1, 291 aa)
  ATP + H2O + 4 H(+)(in) = ADP + phosphate + 5 H(+)(out)
- AtpH, FoF1-type ATP synthase, delta subunit (COG0712; EC 7.1.2.2): F3W81_RS18045 (WP_319022271.1, 186 aa)
  ATP + H2O + 4 H(+)(in) = ADP + phosphate + 5 H(+)(out)
- AtpC, FoF1-type ATP synthase, epsilon subunit (COG0355; EC 7.1.2.2): F3W81_RS15595 (WP_193080081.1, 134 aa), F3W81_RS18065 (WP_193080764.1, 142 aa)
  ATP + H2O + 4 H(+)(in) = ADP + phosphate + 5 H(+)(out)
- AtpB, FoF1-type ATP synthase, membrane subunit a (COG0356; EC 7.1.2.2): F3W81_RS12860 (WP_193079549.1, 253 aa), F3W81_RS15610 (WP_193080084.1, 227 aa)
  ATP + H2O + 4 H(+)(in) = ADP + phosphate + 5 H(+)(out)
- AtpF, FoF1-type ATP synthase, membrane subunit b or b' (COG0711; EC 7.1.2.2): F3W81_RS12845 (WP_193079547.1, 191 aa), F3W81_RS12850 (WP_193079548.1, 181 aa), F3W81_RS15620 (WP_193080086.1, 238 aa)
  ATP + H2O + 4 H(+)(in) = ADP + phosphate + 5 H(+)(out)
- AtpE, FoF1-type ATP synthase, membrane subunit c/Archaeal/vacuolar-type H+-ATPase, subunit K (COG0636; EC 7.1.2.2): F3W81_RS12855 (WP_010142019.1, 78 aa), F3W81_RS15615 (WP_193080085.1, 81 aa)
  ATP + H2O + 4 H(+)(in) = ADP + phosphate + 5 H(+)(out)
- AtpZ, FoF1-type ATP synthase AtpZ/Atp1/AtpQ subunit, putative Ca2+/Mg2+ transporter (COG5336; EC 7.1.2.2): F3W81_RS12865 (WP_193079550.1, 114 aa)
  ATP + H2O + 4 H(+)(in) = ADP + phosphate + 5 H(+)(out)
Not found in this genome: AtpI (COG3312), Atp1 (COG5756), AtpR (COG5757)

Pathway or system: FoF1-type ATP synthase.
